Molybdopterin biosynthesis in Methanotorris igneus Kol 5

Class: Cofactor biosynthesis. Proteins placed by automatic annotation (unreviewed entries).

Member: molybdopterin molybdotransferase (EC 2.10.1.1). Genes: Metig_0833 (F6BD17)
  adenylyl-molybdopterin + molybdate = Mo-molybdopterin + AMP + H(+) [RHEA:35047]
Member: GTP 3',8-cyclase (EC 4.1.99.22). Genes: moaA (Metig_1758, F6BC84)
  GTP + AH2 + S-adenosyl-L-methionine = (8S)-3',8-cyclo-7,8-dihydroguanosine 5'-triphosphate + 5'-deoxyadenosine + L-methionine + A + H(+) [RHEA:49576]
Member: cyclic pyranopterin monophosphate synthase (EC 4.6.1.17). Genes: moaC (Metig_0878, F6BD60)
  (8S)-3',8-cyclo-7,8-dihydroguanosine 5'-triphosphate = cyclic pyranopterin phosphate + diphosphate [RHEA:49580]
Other members. Genes: Metig_0323 (F6BAR5), Metig_1720 (F6BBX2)
